A KEGG organism pathway
Organism: Hydractinia symbiolongicarpus (Eukaryotes > Animals > other Eumetazoa > Cnidarians)
Projected from a reference pathway through KEGG orthologs, so not all of it need apply to this organism.

Genes:
130641437: uncharacterized protein LOC130641437 [K06087]
130624034: tetraspanin-9-like [K06497]
130655936: tetraspanin-31-like isoform X1 [K06497]
130662430: CD151 antigen-like [K06508]
130636419: lysosome-associated membrane glycoprotein 2-like [K06528]
130654093: tumor susceptibility gene 101 protein-like isoform X1 [K12183]
130614200: charged multivesicular body protein 4c-like isoform X1 [K12194]
130613891: vacuolar protein sorting-associated protein 4-like isoform X1 [K12196]
130614092: uncharacterized protein LOC130614092 [K12196]
130614765: charged multivesicular body protein 1a-like [K12197]
130644747: charged multivesicular body protein 1b-like [K12197]
130622779: programmed cell death 6-interacting protein-like [K12200]
130645488: charged multivesicular body protein 7-like [K15053]
130641771: IST1 homolog [K19476]

Name of this pathway: Virion - Hepatitis viruses - Hydractinia symbiolongicarpus
KEGG pathway hsy03272
Class: Genetic Information Processing > Information processing in viruses
